Organism: Brassica oleracea
Source: MapMan bin assignment (PLAZA 5.0)

Endoplasmic reticulum (20):
BolC2t07243H, BolC2t09488H, BolC3t15449H, BolC3t21376H, BolC4t21686H, BolC4t22462H, BolC4t23214H, BolC4t25518H, BolC5t29097H, BolC5t29359H, BolC5t30775H, BolC5t32456H, BolC6t35837H, BolC6t39692H, BolC6t39695H, BolC6t40179H, BolC7t42728H, BolC8t49747H, BolC8t50625H, BolC9t58210H

Chloroplast (5):
BolC5t33329H, BolC2t09326H, BolC3t20343H, BolC1t00315H, BolC6t40002H

Mitochondrion (2):
BolC3t21249H, BolC7t44940H

Apoplast (4):
BolC8t52070H, BolC7t43709H, BolC5t30053H, BolC2t11016H

MapMan bin: Protein modification > cysteine disulfide formation
Identifier: 18.12
Parent bin: Protein modification
Child terms with annotated genes: Protein modification > cysteine disulfide formation > endoplasmic reticulum (20); Protein modification > cysteine disulfide formation > chloroplast (5); Protein modification > cysteine disulfide formation > mitochondrion (2); Protein modification > cysteine disulfide formation > apoplast (4)
